Chromosome Maintenance

Organism: Mus musculus
Source: Reactome R-MMU-73886

Inferred computationally, by protein orthology, from the curated human pathway; names of forms and residue numbers follow that pathway's proteins.

Parent pathway: Cell Cycle
Child pathways:
- Telomere Maintenance
- Nucleosome assembly

Members (sub-pathways included) (113): Acd, Ankrd28, Atrx, Blm, Ccna1, Ccna2, Cdk2, Cenpa, Cenpc1, Cenph, Cenpi, Cenpk, Cenpl, Cenpm, Cenpn, Cenpo, Cenpp, Cenpq, Cenps, Cenpt, Cenpu, Cenpw, Cenpx, Chtf18, Chtf8, Ctc1, Daxx, Dkc1, Dna2, Dscc1, Fen1, Gar1, H2ab1, H2ab2, H2ab3, H2ac1, H2ac10, H2ac11, H2ac12, H2ac13, H2ac15, H2ac20, H2ac22, H2ac23, H2ac4, H2ac6, H2ac7, H2ac8, H2aj, H2ax, H2az2, H2bc1, H2bc12, H2bc18, H2bc21, H2bc22, H2bc26, H2bc27, H2bc3, H2bc4, H2bc7, H2bc9, H3-3a, H3f4, H4c1, Hist1h2ap, Hist2h2aa1, Hjurp, Itgb3bp, Lig1, Mis18a, Mis18bp1, Nhp2, Nop10, Npm1, Oip5, Pcna, Pif1, Pola1, Pola2, Pold1, Pold2, Pold3, Pold4, Pot1a, Ppp6c, Ppp6r3, Prim1, Prim2, Rbbp4, Rbbp7, Rfc1, Rfc2, Rfc3, Rfc4, Rfc5, Rpa1, Rpa2, Rpa3, Rsf1, Rtel1, Ruvbl1, Shq1, Smarca5, Stn1, Ten1, Terf1, Terf2, Terf2ip, Tert, Tinf2, Wrap53, Wrn